UMP biosynthesis via de novo pathway in Marivibrio halodurans

Class: Pyrimidine metabolism. Proteins placed by automatic annotation (unreviewed entries).

Sub-pathway: (S)-dihydroorotate from bicarbonate
Step 1 of 3: carbamoyl-phosphate synthase (glutamine-hydrolyzing) (EC 6.3.5.5); glutaminase (EC 3.5.1.2). Genes: carA (KAJ83_06195, A0A8J7V1Q6)
  hydrogencarbonate + L-glutamine + 2 ATP + H2O = carbamoyl phosphate + L-glutamate + 2 ADP + phosphate + 2 H(+) [RHEA:18633]
  L-glutamine + H2O = L-glutamate + NH4(+) [RHEA:15889]
Step 1 of 3: carbamoyl-phosphate synthase (glutamine-hydrolyzing) (EC 6.3.5.5); carbamoyl-phosphate synthase (ammonia) (EC 6.3.4.16). Genes: carB (KAJ83_05145, A0A8J7RX64)
  hydrogencarbonate + L-glutamine + 2 ATP + H2O = carbamoyl phosphate + L-glutamate + 2 ADP + phosphate + 2 H(+) [RHEA:18633]
  hydrogencarbonate + NH4(+) + 2 ATP = carbamoyl phosphate + 2 ADP + phosphate + 2 H(+) [RHEA:18029]
Step 2 of 3: aspartate carbamoyltransferase (EC 2.1.3.2). Genes: pyrB (KAJ83_07750, A0A8J7S7B7)
  carbamoyl phosphate + L-aspartate = N-carbamoyl-L-aspartate + phosphate + H(+) [RHEA:20013]
Step 3 of 3: dihydroorotase (EC 3.5.2.3). Genes: pyrC (KAJ83_07755, A0A8J7SI72), pyrC (KAJ83_08660, A0A8J7SII0)
  (S)-dihydroorotate + H2O = N-carbamoyl-L-aspartate + H(+) [RHEA:24296]

Sub-pathway: orotate from (S)-dihydroorotate (quinone route)
Step 1 of 1: dihydroorotate dehydrogenase (quinone) (EC 1.3.5.2). Genes: pyrD (KAJ83_04675, A0A8J7V022)
  (S)-dihydroorotate + a quinone = orotate + a quinol [RHEA:30187]

Sub-pathway: UMP from orotate
Step 1 of 2: orotate phosphoribosyltransferase (EC 2.4.2.10). Genes: pyrE (KAJ83_11145, A0A8J7RZI1)
  orotidine 5'-phosphate + diphosphate = orotate + 5-phospho-alpha-D-ribose 1-diphosphate [RHEA:10380]
Step 2 of 2: orotidine-5'-phosphate decarboxylase (EC 4.1.1.23). Genes: pyrF (KAJ83_14500, A0A8J7S0S4)
  orotidine 5'-phosphate + H(+) = UMP + CO2 [RHEA:11596]
